Organism: Aliirhizobium cellulosilyticum. Proteins placed by automatic annotation (unreviewed entries).

Sub-pathway: AMP from ADP
Step 1 of 1: adenylate kinase (EC 2.7.4.3). Genes: adk (GGE31_005531, A0A7W6TLE9)
  AMP + ATP = 2 ADP [RHEA:12973]

Sub-pathway: AMP from adenine
Step 1 of 1: adenine phosphoribosyltransferase (EC 2.4.2.7). Genes: apt (GGE31_000882, A0A7W6UVI8)
  AMP + diphosphate = 5-phospho-alpha-D-ribose 1-diphosphate + adenine [RHEA:16609]

Pathway: AMP biosynthesis via salvage pathway (purine metabolism) in Aliirhizobium cellulosilyticum.
